LOC105157454 targets (part 2 of 2)
Sesamum indicum, PlantRegMap

Method: promoter scan with the factor's binding motif, no further support

Genes with the motif in their promoter, continued:
LOC105156620, LOC105179044, LOC105155576, LOC105156949, LOC105170493, LOC105175902, LOC105168890, LOC105157541, LOC105162511, LOC105165023, LOC105166164, LOC105166135, LOC105179508, LOC105167442, LOC105177800, LOC105156952, LOC105170608, LOC105155313, LOC105159026, LOC105174752, LOC105157925, LOC105177159, LOC105159532, LOC105160280, LOC105170351,
LOC105175552, LOC105173761, LOC105158657, LOC105161057, LOC105175810, LOC105175676, LOC105171166, LOC105180087, LOC105177668, LOC105177644, LOC105166617, LOC105177951, LOC105164727, LOC105159265, LOC105155714, LOC105175249, LOC105160473, LOC105166473, LOC105156004, LOC105168481, LOC105170924, LOC105174695, LOC105173933, LOC105163984, LOC105166170,
LOC105177672, LOC105171716, LOC105177609, LOC105163252, LOC105171430, LOC105176664, LOC105159820, LOC105169097, LOC105159977, LOC105177492, LOC105173831, LOC105174106, LOC105168012, LOC105180303, LOC105163347, LOC105157887, LOC105160887, LOC105163249, LOC105159728, LOC105169984, LOC105166632, LOC105172448, LOC105169687, LOC105163033, LOC105158727,
LOC105161030, LOC105177762, LOC105173801, LOC105177085, LOC105168958, LOC105178408, LOC105161807, LOC105167179, LOC105180284, LOC105172421, LOC105172891, LOC105171641, LOC105171244, LOC105170382, LOC105180130, LOC105165278, LOC105177186, LOC105164635, LOC105160034, LOC105163161, LOC105174963, LOC105165872, LOC105170304, LOC105177592, LOC105175091,
LOC105176616, LOC105166389, LOC105160152, LOC105176554, LOC105169479, LOC105159487, LOC105168717, LOC105177257, LOC105169709, LOC105169375, LOC105157341, LOC105169633, LOC105158860, LOC105175931, LOC105157342, LOC105157476, LOC105166894, LOC105178383, LOC105163438, LOC105159536, LOC105159023, LOC105161818, LOC105162774, LOC105177147, LOC105179544,
LOC105178940, LOC105170612, LOC105166603, LOC105178934, LOC105171338, LOC105179561, LOC105170577, LOC105172179, LOC105170209, LOC105159512, LOC105169874, LOC105165938, LOC105157083, LOC105166350, LOC105155464, LOC105165460, LOC105169606, LOC105159572, LOC105166068, LOC105169542, LOC105172453, LOC105155472, LOC105157889, LOC105166931, LOC105156067,
LOC105161571, LOC105174495, LOC105165664, LOC105171023, LOC105166709, LOC105170816, LOC105160046, LOC105158653, LOC105179902, LOC105173015, LOC105160239, LOC105163051, LOC105157569, LOC105174529, LOC105172754, LOC105164453, LOC105156291, LOC105163402, LOC105160968, LOC105173225, LOC105169925, LOC105163842, LOC105159082, LOC105160666, LOC105175966,
LOC105165218, LOC105170565, LOC105179394, LOC105166729, LOC105180059, LOC105163431, LOC105169330, LOC105156341, LOC105173817, LOC105176402, LOC105163947, LOC105179573, LOC105167533, LOC105167621, LOC105156614, LOC105167704, LOC105164689, LOC105174400, LOC105162548, LOC105177943, LOC105157318, LOC105162745, LOC105164494, LOC105162935, LOC105157596,
LOC105167534, LOC105168321, LOC105173969, LOC105172707, LOC105174941, LOC105157844, LOC105171482, LOC105161551, LOC105173115, LOC105179775, LOC105177767, LOC105168300, LOC105171714, LOC105158523, LOC105159898, LOC105160715, TRNAL-AAG, LOC105164505, LOC105174933, LOC105170963, LOC105170527, LOC105170846, LOC105177774, LOC105170833, LOC105171724,
LOC105167617, LOC105180248, LOC105160207, LOC105164512, LOC105169898, LOC105160774, LOC105159758, LOC105170161, LOC105175446, LOC105177808, LOC105175853, LOC105167849, LOC105159025, LOC105159040, LOC105155327, LOC105165024, LOC105160211, LOC105164366, LOC105168510, TRNAS-GCU, LOC105159068, LOC105170283, LOC105158116, LOC105170652, LOC105159636,
LOC105164065, LOC105162465, LOC105161709, LOC105163913, LOC105174456, LOC105166326, LOC105168031, LOC105175774, LOC105177643, LOC105172391, LOC105155586, LOC105163485, LOC105161370, LOC105177622, LOC105159471, LOC105168782, LOC105165212, LOC105169092, LOC105161292, LOC105165829, LOC105170709, LOC105156954, LOC105165996, LOC105174542, LOC105168149,
LOC105172502, LOC105177860, LOC105179660, LOC105162358, LOC105166440, LOC105158517, LOC105164113, LOC105167631, LOC105159310, LOC105163168, LOC105158789, LOC105156910, LOC105166590, LOC105156668, LOC105171293, LOC105168955, LOC105161265, LOC105169389, LOC105163971, LOC105167330, LOC105167565, LOC105170128, LOC105179327, LOC105170726, LOC105177719,
LOC105164340, LOC105169444, LOC105168089, LOC105163806, LOC105161441, LOC105169580, LOC105175407, LOC105170632, LOC105176229, LOC105177353, LOC105179894, LOC105179773, LOC105161901, LOC105166436, LOC105156757, LOC105164712, LOC105160508, LOC105168831, LOC105170865, LOC105174043, LOC105176111, LOC105168433, LOC105180304, LOC105176811, LOC105172738,
LOC105159421, LOC105156191, LOC105163638, LOC105173132, LOC105169299, LOC105180267, LOC105176497, LOC105166202, LOC105173730, LOC105166665, LOC105172301, LOC105167947, LOC105165983, LOC105158576, LOC105172841, LOC105174829, LOC105177071, LOC105157368, LOC105173288, LOC105175761, LOC105167976, LOC105156570, LOC105172370, LOC105175317, LOC105155423,
LOC105175654, LOC105168018, LOC105165461, LOC105163920, LOC105170881, LOC105168470, LOC105159216, LOC105162692, LOC105175457, LOC105169974, LOC105168205, LOC105176812, LOC105172477, LOC105166616, LOC105157436, LOC105174921, LOC105162217, LOC105179240, LOC105165290, LOC105170460, LOC105161438, LOC105155862, LOC105175955, LOC105177498, LOC105171136,
LOC105162067, LOC105163849, LOC105160160, LOC105168628, LOC105172899, LOC105162898, LOC105172890, LOC105173325, LOC105166730, LOC105169842, LOC105155498, LOC105169649, LOC105172580, LOC105156738, LOC105179148, LOC105164066, LOC105169746, LOC105157978, LOC105165547, LOC105174430, LOC105174589, LOC105171845, LOC105177090, LOC105177649, LOC105157620,
LOC105166255, LOC105176611, LOC105179949, LOC105160756, LOC105179637, LOC105164580, LOC105155191, LOC105166480, LOC105166140, LOC105172237, LOC105159409, LOC105170356, LOC105178654, LOC105160225, LOC105156939, LOC105177444, LOC105164266, LOC105172175, LOC105176528, LOC105158001, LOC105166902, LOC105165797, LOC105173347, LOC105161009, LOC105169700,
LOC105169562, LOC105178280, LOC105169443, LOC105157601, LOC105169901, LOC105161793, LOC105180057, LOC105172522, LOC105158715, LOC105164291, LOC105163554, LOC105178852, LOC105177950, LOC105177843, LOC105166486, LOC105177153, LOC105175642, LOC105173867, LOC105160327, LOC105156032, LOC105176613, LOC105162981, LOC105173043, LOC105172974, LOC105169667,
LOC105156382, LOC105176677, LOC105170322, LOC105159488, LOC105165395, LOC105179339, LOC105162662, LOC105171070, LOC105172704, LOC105174932, LOC105178537, LOC105160137, LOC105164013, LOC105156307, LOC105173039, TRNAA-AGC, LOC105162781, LOC105164623, LOC105177782, LOC105158011, LOC105165097, LOC105165163, LOC105159719, LOC105179471, LOC105159133,
LOC105158050, LOC105159327, LOC105157776, LOC105172977, LOC105170065, LOC105170170, LOC105168986, LOC105156516, LOC105158226, LOC105168250, LOC105161036, LOC105178297, LOC105158094, LOC105172511, LOC105162747, LOC105176520, LOC105177735, LOC105178757, LOC105180133, LOC105165146, LOC105178332, LOC105168060, LOC105162192, LOC105170256, LOC105176539,
LOC105175409, LOC105175397, TRNAA-UGC, LOC105177833, LOC105179860, LOC105174459, LOC105159290, LOC105173091, LOC105156828, LOC105167948, LOC105161897, LOC105173120, LOC105176881, LOC105170320, LOC105170242, LOC105180166, LOC105176742, LOC105173522, LOC105170142, LOC105162158, LOC105166134, LOC105177785, LOC105167519, LOC105174593, LOC105159388,
LOC105163567, LOC105165654, LOC105178006, LOC105156337, LOC105173392, LOC105164584, LOC105167035, LOC105178455, LOC105167690, LOC105157120, LOC105164996, LOC105170653, LOC105158248, LOC105155782, LOC105170154, LOC105161245, LOC105158204, LOC105157997, LOC105164528, LOC105156587, LOC105155244, LOC105176395, LOC105160149, LOC105169506, LOC105174103,
LOC105175985, LOC105175191, LOC105166028, LOC105164995, LOC105170598, LOC105158337, LOC105157536, LOC105164368, LOC105156802, LOC105161159, LOC105156178, LOC105178086, LOC105171541, LOC105156837, LOC105163005, LOC105157668, LOC105169862, LOC105162970, LOC105172662, LOC105172663, LOC105173455, LOC105179434, LOC105172965, LOC105157045, LOC105163867,
LOC105166346, LOC105177164, LOC105166747, LOC105167011, LOC105172389, LOC105158656, LOC105156142, LOC105178428, LOC105157245, LOC105155290, LOC105171831, LOC105173250, LOC105174588, LOC105175480, LOC105165330, LOC105177463, LOC105163296, LOC105169586, LOC105172984, LOC105165078, LOC105164204, LOC105174677, LOC105169670, LOC105180123, LOC105156542,
LOC105160150, LOC105161967, LOC105175184, TRNAP-CGG, LOC105174165, LOC105164680, LOC105159080, TRNAL-CAG, LOC105161145, LOC105160899, LOC105161105, LOC105172447, LOC105178163, LOC105179968, LOC105178179, LOC105175238, LOC105172860, LOC105166846, LOC105172107, LOC105163164, LOC105163274, LOC105168572, LOC105157393, LOC105155179, LOC105156109,
LOC105159611, LOC105173006, LOC105178357, LOC105178777, LOC105168927, LOC105179796, LOC105173914, LOC105159060, LOC105165705, LOC105178789, LOC105171550, LOC105171121, LOC105174784, LOC105161943, LOC105176688, LOC105169781, LOC105172506, LOC105179103, LOC105172687, LOC105174345, LOC105169913, LOC105177395, LOC105172577, LOC105158580, LOC105169930,
LOC105161373, LOC105163058, LOC105166248, LOC105175559, LOC105155263, LOC105175793, LOC105177360, LOC105163443, LOC105161894, LOC105172287, LOC105175333, LOC105155981, LOC105172219, LOC105175942, LOC105162340, LOC105164268, LOC105170887, LOC105170287, LOC105156916, LOC105165462, LOC105173395, LOC105168187, LOC105166019, LOC105167196, LOC105156725,
LOC105165861, LOC105178841, LOC105168932, LOC105156392, LOC105164794, LOC105177497, LOC105157857, LOC105165083, LOC105157237, LOC105158299, LOC105180221, LOC105163035, LOC105166599, LOC105176500, LOC105167078, LOC105155924, LOC105171719, LOC105175381, LOC105156378, LOC105177055, LOC105172831, LOC105162734, LOC105179770, LOC105165736, LOC105171147,
LOC105175478, LOC105159449, LOC105178659, LOC105172210, LOC105164265, LOC105178695, LOC105171169, LOC105157422, LOC105156127, LOC105177386, LOC105170625, LOC105169839, LOC105157940, LOC105175075, LOC105172207, LOC105178652, LOC105162138, LOC105173850, LOC105166041, LOC105158148, LOC105167389, LOC105177914, LOC105174326, LOC105178240, LOC105162784,
LOC105170466, LOC105174099, LOC105164567, LOC105173569, LOC105172667, LOC105159093, LOC105165157, LOC105174560, LOC105165454, LOC105168583, LOC105170247, LOC105177452, LOC105156328, LOC105164519, LOC105168608, LOC105159853, LOC105176711, LOC105169289, LOC105166203, LOC105156578, LOC105171150, LOC105155861, LOC105163733, LOC105171255, LOC105179603,
LOC105178870, LOC105161338, LOC105174269, LOC105175357, LOC105179340, LOC105157416, LOC105165214, LOC105164871, LOC105165042, LOC105159032, LOC105167727, LOC105157526, LOC105168967, LOC105167298, LOC105159118, LOC105168550, LOC105177404, LOC105156678, LOC105157320, LOC105165831, LOC105163323, LOC105174635, LOC105173040, LOC105155738, LOC105178118,
LOC105170391, LOC105179937, LOC105169876, LOC105179919, LOC105156300, LOC105171119, LOC105165681, LOC105164190, LOC105156911, LOC105156095, LOC105174700, LOC105162016, LOC105157334, LOC105177543, LOC105169437, LOC105164565, LOC105164896, LOC105172592, LOC105170648, LOC105165875, LOC105174860, LOC105178166, LOC105172038, LOC105157412, LOC105179768,
LOC105180194, LOC105174431, LOC105157405, LOC105168582, LOC105179798, LOC105170495, LOC105164959, LOC105166901, LOC105179778, LOC105171104, LOC105160028, LOC105159633, LOC105163406, LOC105165717, LOC105158822, LOC105177916, LOC105156859, LOC105163704, LOC105159233, LOC105178493, LOC105161492, LOC105167902, LOC105157915, LOC105166228, LOC105164929,
LOC105162325, LOC105174437, LOC105159763, LOC105174293, LOC105159364, LOC105159877, LOC105170248, LOC105161948, LOC105164726, LOC105158829, LOC105170750, LOC105176501, LOC105177264, LOC105156914, LOC105157913, LOC105158916, LOC105175368, LOC105178976, LOC105169302, LOC105168175, LOC105168657, LOC105172436, LOC105176972, LOC105170500, LOC105166173,
LOC105162746, LOC105162588, LOC105167049, LOC105168085, LOC105162910, LOC105156390, LOC105160644, LOC105170883, LOC105175783, LOC105161199, LOC105161920, LOC105176399, LOC105166231, LOC105157597, LOC105179039, LOC105172130, LOC105161427, LOC105165714, LOC105167036, LOC105164763, LOC105161272, LOC105178709, LOC105180346, LOC105176640, LOC105165473,
LOC105180088, LOC105177621, LOC105174438, LOC105164547, LOC105177205, LOC105175400, LOC105178842, LOC105157048, LOC105177967, LOC105168500, LOC105174151, LOC105176820, LOC105179993, LOC105162816, LOC105160251, LOC105178605, LOC105176733, LOC105162349, LOC105166756, LOC105160008, LOC105176299, LOC105161590, LOC105168930, LOC105159822, LOC105173126,
LOC105161699, LOC105158690, LOC105160682, LOC105168410, LOC105156472, LOC105156921, LOC105165069, LOC105155404, LOC105174481, LOC105173079, LOC105167252, LOC105161650, LOC105167180, LOC105176623, LOC105172188, LOC105172438, LOC105172078, LOC105170858, LOC105179910, LOC105175585, LOC105162803, LOC105158078, LOC105161142, LOC105166812, LOC105156568,
LOC105158323, LOC105158500, LOC105179157, LOC105179492, LOC105173326, LOC105159313, LOC105178392, LOC105170468, LOC105160348, LOC105178925, LOC105172579, LOC105166112, LOC105170850, LOC105159244, LOC105158815, LOC105177106, LOC105159639, LOC105156324, LOC105162926, LOC105162507, LOC105168605, LOC105158973, LOC105173065, LOC105169253, LOC105155322,
LOC105180122, LOC105175320, LOC105159924, LOC105179638, LOC105167482, LOC105159652, LOC105165082, LOC105160961, LOC105159641, LOC105165502, LOC105157155, LOC105159497, LOC105171558, LOC105172590, LOC105160907, LOC105162767, LOC105173415, LOC105179639, LOC105156093, LOC105175054, LOC105169426, LOC105155193, LOC105167514, LOC105165823, LOC105173278,
TRNAA-CGC, LOC105155762, LOC105176717, LOC105176551, LOC105169853, LOC105164805, LOC105166192, LOC105178840, LOC105160145, LOC105164700, LOC105175498, LOC105180038, LOC105172053, LOC105160963, LOC105165818, LOC105165825, LOC105176565, LOC105167985, LOC105172647, LOC105163857, LOC105172983, LOC105165959, LOC105156402, LOC105174388, LOC105166269,
LOC105163639, LOC105162992, LOC105155235, LOC105158624, LOC105170656, LOC105160680, LOC105170555, LOC105163138, LOC105171577, LOC105161649, LOC105160212, LOC105162238, LOC105171056, LOC105171262, LOC105156070, LOC105177784, LOC105165864, LOC105180278, LOC105175194, LOC105162429, LOC105174075, LOC105170441, LOC105168457, LOC105177729, LOC105177926,
LOC105163204, LOC105172877, LOC105176877, LOC105178337, LOC105178058, LOC105162423, LOC105158339, LOC105175179, LOC105158317, LOC105174058, LOC105169963, LOC105179073, LOC105157338, LOC105164023, LOC105162196, LOC105171018, LOC105178861, LOC105170312, LOC105156487, LOC105177260, LOC105155259, LOC105171648, LOC105160220, LOC105178246, LOC105156499,
LOC105157621, LOC105176055, LOC105179359, LOC105162664, LOC105169796, LOC105175854, LOC105169690, LOC105169284, LOC105169664, LOC105171082, LOC105175495, LOC105166262, LOC105167477, LOC105165855, LOC105172833, LOC105174421, LOC105176512, LOC105179465, LOC105175490, LOC105167714, LOC105172544, LOC105156498, LOC105163144, LOC105174954, LOC105172916,
LOC105167837, LOC105179576, LOC105166085, LOC105175258, LOC105166841, LOC105173776, LOC105169726, LOC105167750, LOC105173530, LOC105155183, LOC105156252, LOC105170206, LOC105176936, TRNAS-UGA, LOC105174087, LOC105176814, LOC105161088, LOC105155363, LOC105164425, LOC105159203, LOC105162944, LOC105180082, LOC105177953, LOC105157700, LOC105155997,
LOC105156069, LOC105160301, LOC105157630, LOC105161075, LOC105179911, LOC105175996, LOC105179500, LOC105180127, LOC105163236, LOC105155231, LOC105156125, LOC105172278, LOC105170307, LOC105156305, LOC105162353, LOC105155644, LOC105163188, LOC105178293, LOC105179981, LOC105171744, LOC105159686, LOC105179578, LOC105155736, LOC105179421, LOC105164890,
LOC105157420, LOC105179909, LOC105166593, LOC105170583, LOC105161515, LOC105178562, LOC105178027, LOC105158152, LOC105161546, LOC105176668, LOC105178327, LOC105173963, LOC105177485, LOC105174871, LOC105160143, LOC105164740, LOC105172127, LOC105177305, LOC105163381, LOC105167232, LOC105174596, LOC105175401, LOC105164882, LOC105167670
